Pathway: Folate transport and metabolism - Corylus avellana (European hazelnut)
KEGG pathway cave04981
Organism: Corylus avellana (European hazelnut) (Eukaryotes > Plants > Eudicots > Birch family)
Projected from a reference pathway through KEGG orthologs, so not all of it need apply to this organism.
Class: Organismal Systems > Digestive system

[Genes]
  132178444: 5-formyltetrahydrofolate cyclo-ligase, mitochondrial-like [K01934; EC 6.3.3.2]
  132179758: 5-formyltetrahydrofolate cyclo-ligase, mitochondrial-like [K01934; EC 6.3.3.2]
  COG0212 (132184226): 5-formyltetrahydrofolate cyclo-ligase-like protein COG0212 [K01934; EC 6.3.3.2]
  132175422: 5-formyltetrahydrofolate cyclo-ligase, mitochondrial-like [K01934; EC 6.3.3.2]
  132167116: ABC transporter
